Pathway: N-Glycan biosynthesis - Fusarium oxysporum
KEGG pathway fox00510
Organism: Fusarium oxysporum (Eukaryotes > Fungi > Ascomycetes > Sordariomycetes)
Projected from a reference pathway through KEGG orthologs, so not all of it need apply to this organism.
Class: Metabolism > Glycan biosynthesis and metabolism

N-glycan precursor biosynthesis (module M00055, complete in this genome):
Step 1: Dolichyl phosphate => N-Acetyl-D-glucosaminyldiphosphodolichol. UDP-N-acetyl-alpha-D-glucosamine + Dolichyl phosphate <=> UMP + N-Acetyl-D-glucosaminyldiphosphodolichol (R05969, EC 2.7.8.15). Catalysed by UDP-N-acetylglucosamine--dolichyl-phosphate N-acetylglucosaminephosphotransferase: FOXG_06286.
Step 2: N-Acetyl-D-glucosaminyldiphosphodolichol => N,N'-Chitobiosyldiphosphodolichol. UDP-N-acetyl-D-glucosamine + N-Acetyl-D-glucosaminyldiphosphodolichol <=> UDP + N,N'-Chitobiosyldiphosphodolichol (R05970, EC 2.4.1.141). Catalysed by beta-1,4-N-acetylglucosaminyltransferase: FOXG_05466; beta-1,4-N-acetylglucosaminyltransferase: FOXG_11052.
Step 3: N,N'-Chitobiosyldiphosphodolichol => (GlcNAc)2 (Man)1 (PP-Dol)1. GDP-D-mannose + N,N'-Chitobiosyldiphosphodolichol <=> GDP + G00003 (R05972, EC 2.4.1.142). Catalysed by beta-1,4-mannosyltransferase: FOXG_06338.
Step 4: (GlcNAc)2 (Man)1 (PP-Dol)1 => (GlcNAc)2 (Man)2 (PP-Dol)1. GDP-D-mannose + G00003 <=> GDP + G00004 (R05973, EC 2.4.1.132). Catalysed by alpha-1,3/alpha-1,6-mannosyltransferase: FOXG_11063.
Step 5: (GlcNAc)2 (Man)2 (PP-Dol)1 => (GlcNAc)2 (Man)3 (PP-Dol)1. GDP-D-mannose + G00004 <=> GDP + G00005 (R06238, EC 2.4.1.257). Catalysed by alpha-1,3/alpha-1,6-mannosyltransferase: FOXG_11063.
Step 6: (GlcNAc)2 (Man)3 (PP-Dol)1 => (GlcNAc)2 (Man)4 (PP-Dol)1. G00005 + GDP-D-mannose <=> G10526 + GDP (R06127, EC 2.4.1.131). Catalysed by alpha-1,2-mannosyltransferase: FOXG_12797.
Step 7: (GlcNAc)2 (Man)4 (PP-Dol)1 => (GlcNAc)2 (Man)5 (PP-Dol)1. G10526 + GDP-D-mannose <=> G00006 + GDP (R06128, EC 2.4.1.131). Catalysed by alpha-1,2-mannosyltransferase: FOXG_12797.
Step 8: (GlcNAc)2 (Man)5 (PP-Dol)1 => (GlcNAc)2 (Man)6 (PP-Dol)1. Dolichyl phosphate D-mannose + G00006 <=> Dolichyl phosphate + G10595 (R06258, EC 2.4.1.258). Catalysed by alpha-1,3-mannosyltransferase: FOXG_08415.
Step 9: (GlcNAc)2 (Man)6 (PP-Dol)1 => (GlcNAc)2 (Man)7 (PP-Dol)1. Dolichyl phosphate D-mannose + G10595 <=> Dolichyl phosphate + G10596 (R06259, EC 2.4.1.259). Catalysed by alpha-1,2-mannosyltransferase: FOXG_08463.
Step 10: (GlcNAc)2 (Man)7 (PP-Dol)1 => (GlcNAc)2 (Man)8 (PP-Dol)1. Dolichyl phosphate D-mannose + G10596 <=> Dolichyl phosphate + G10597 (R06260, EC 2.4.1.260). Catalysed by alpha-1,6-mannosyltransferase: FOXG_00155.
Step 11: (GlcNAc)2 (Man)8 (PP-Dol)1 => (GlcNAc)2 (Man)9 (PP-Dol)1. Dolichyl phosphate D-mannose + G10597 <=> Dolichyl phosphate + G00007 (R06261, EC 2.4.1.261). Catalysed by alpha-1,2-mannosyltransferase: FOXG_08463.
Step 12: From the substrate of step 1: Dolichyl phosphate => Dolichyl beta-D-glucosyl phosphate. UDP-glucose + Dolichyl phosphate <=> UDP + Dolichyl beta-D-glucosyl phosphate (R01005, EC 2.4.1.117). Catalysed by dolichyl-phosphate beta-glucosyltransferase: FOXG_08496.
Step 13: Dolichyl beta-D-glucosyl phosphate + (GlcNAc)2 (Man)9 (PP-Dol)1 => (Glc)1 (GlcNAc)2 (Man)9 (PP-Dol)1. Dolichyl D-glucosyl phosphate + G00007 <=> Dolichyl phosphate + G10598 (R06262, EC 2.4.1.267). Catalysed by alpha-1,3-glucosyltransferase: FOXG_09280.
Step 14: (Glc)1 (GlcNAc)2 (Man)9 (PP-Dol)1 => (Glc)2 (GlcNAc)2 (Man)9 (PP-Dol)1. Dolichyl D-glucosyl phosphate + G10598 <=> Dolichyl phosphate + G10599 (R06263, EC 2.4.1.265). Catalysed by alpha-1,3-glucosyltransferase: FOXG_10557.
Step 15: (Glc)2 (GlcNAc)2 (Man)9 (PP-Dol)1 => (Glc)3 (GlcNAc)2 (Man)9 (PP-Dol)1. Dolichyl D-glucosyl phosphate + G10599 <=> Dolichyl phosphate + G00008 (R06264, EC 2.4.1.256). Catalysed by alpha-1,2-glucosyltransferase: FOXG_08401.

N-glycan precursor trimming (module M00073, complete in this genome):
Step 1: (Glc)3 (GlcNAc)2 (Man)9 (Asn)1 => (Glc)2 (GlcNAc)2 (Man)9 (Asn)1. H2O + G00009 <=> beta-D-Glucose + G00171 (R05979, EC 3.2.1.106). Catalysed by mannosyl-oligosaccharide glucosidase: FOXG_07965.
Step 2: (Glc)2 (GlcNAc)2 (Man)9 (Asn)1 => (Glc)1 (GlcNAc)2 (Man)9 (Asn)1. H2O + G00171 <=> D-Glucose + G00010 (R05980, EC 3.2.1.207). Catalysed by mannosyl-oligosaccharide alpha-1,3-glucosidase: FOXG_07678.
Step 3: (Glc)1 (GlcNAc)2 (Man)9 (Asn)1 => (GlcNAc)2 (Man)9 (Asn)1. H2O + G00010 <=> D-Glucose + G00011 (R05981, EC 3.2.1.207). Catalysed by mannosyl-oligosaccharide alpha-1,3-glucosidase: FOXG_07678.
Step 4: (GlcNAc)2 (Man)9 (Asn)1 => (GlcNAc)2 (Man)8 (Asn)1. H2O + G00011 <=> D-Mannose + G10694 (R06722, EC 3.2.1.209). Catalysed by endoplasmic reticulum Man9GlcNAc2 1,2-alpha-mannosidase: FOXG_00435.
Step 5: (GlcNAc)2 (Man)8 (Asn)1 => (GlcNAc)2 (Man)5 (Asn)1. G10694 + 3 H2O <=> G00012 + 3 D-Mannose (R12479, EC 3.2.1.113). Catalysed by mannosyl-oligosaccharide alpha-1,2-mannosidase: FOXG_00977, FOXG_04242, FOXG_05493, FOXG_05692, FOXG_08057, FOXG_11012, FOXG_11769.

Further reactions:
(GlcNAc)4 (Man)3 (Asn)1 => (GlcNAc)5 (Man)3 (Asn)1. UDP-N-acetyl-D-glucosamine + G00015 <=> UDP + G00019 (R05986, EC 2.4.1.144). Catalysed by beta-1,4-mannosyl-glycoprotein beta-1,4-N-acetylglucosaminyltransferase: FOXG_09108, FOXG_09262.
(Glc)3 (GlcNAc)2 (Man)9 (PP-Dol)1 + Protein asparagine => Dolichyl diphosphate + (Glc)3 (GlcNAc)2 (Man)9 (Asn)1. Protein asparagine + G00008 <=> Dolichyl diphosphate + G00009 (R05976, EC 2.4.99.18). Catalysed by dolichyl-diphosphooligosaccharide---protein glycosyltransferase: FOXG_00621; dolichyl-diphosphooligosaccharide---protein glycosyltransferase subunit 3/6: FOXG_05558; dolichyl-diphosphooligosaccharide---protein glycosyltransferase subunit DDOST/WBP1: FOXG_01288.
GDP-mannose + Dolichyl phosphate => Dolichyl phosphate D-mannose. GDP-mannose + Dolichyl phosphate <=> GDP + Dolichyl phosphate D-mannose (R01009, EC 2.4.1.83). Catalysed by dolichol-phosphate mannosyltransferase: FOXG_11608.
Dolichyl diphosphate => Dolichyl phosphate. Dolichyl diphosphate + H2O <=> Dolichyl phosphate + Orthophosphate (R01004, EC 3.6.1.43). Catalysed by dolichyldiphosphatase: FOXG_01646.
Polyprenol => Dolichol. Dolichol + NADP+ <=> Polyprenol + NADPH + H+ (R12299, EC 1.3.1.94). Catalysed by 3-oxo-5-alpha-steroid 4-dehydrogenase 3 / polyprenol reductase: FOXG_02178.
ditrans,polycis-Polyprenal => Dolichal. Dolichal + NADP+ <=> ditrans,polycis-Polyprenal + NADPH + H+ (R13444, EC 1.3.1.94). Catalysed by 3-oxo-5-alpha-steroid 4-dehydrogenase 3 / polyprenol reductase: FOXG_02178.

Interactions and regulation (reference wiring, genes placed by orthology):
Key: -> activation, -| inhibition, => induced expression, =| repressed expression, --- binding, -+- dissociation, ..> indirect effect, -/- lost interaction, ... state change.
FOXG_00435 [MAN1B] is linked to FOXG_00977 [MAN1A_C] group (FOXG_00977 [MAN1A_C], FOXG_04242 [MAN1A_C], FOXG_05493 [MAN1A_C], FOXG_05692 [MAN1A_C], FOXG_08057 [MAN1A_C], FOXG_11012 [MAN1A_C], FOXG_11769 [MAN1A_C]) (relation type not given)

Modules complete in this genome:
N-glycan precursor biosynthesis (M00055)
N-glycosylation by oligosaccharyltransferase (M00072)
N-glycan precursor trimming (M00073)
